Target: TMEM107
Organism: Homo sapiens
Evidence: text mining, prediction, high-throughput screens or automatic expansion of pathway diagrams; not curated as such by hand
Identifier: Q6UX40
Protein name: Transmembrane protein 107

Text-mined or predicted regulation:
1. Transcription factors without a cited paper, each regulates transcription of TMEM107: BCLAF1, POU2F2, TAF7, TBP [ENCODE-proximal]; CEBPA, EGR1, ETS1, FOXP1, GATA3, STAT1, TP53 [PAZAR, DoRothEA confidence D]; E2F4 [JASPAR, PAZAR, DoRothEA confidence C]